beta-Lactam resistance - Sneathiella marina
KEGG pathway snea01501
Organism: Sneathiella marina (Prokaryotes > Bacteria > Alphaproteobacteria > Sneathiella)
Derived from the reference map by orthology, which does not show that the pathway is active here.
Class: Human Diseases > Drug resistance: antimicrobial

[Interactions and regulation (reference wiring, genes placed by orthology)]
  Key: -> activation, -| inhibition, => induced expression, =| repressed expression, --- binding, -+- dissociation, ..> indirect effect, -/- lost interaction, ... state change.
  nagZ -| NBZ79_05635 [blaI] (indirect effect)
  NBZ79_00385 [ompU] -> beta-Lactam antibiotics
  beta-Lactam antibiotics -| NBZ79_00035 [mrcA]/NBZ79_09865 [mrcA]; mrdA; NBZ79_14645 [ftsI]; the complex of NBZ79_07065 [acrB]/NBZ79_10045 [acrB] + NBZ79_07060 [acrA]/NBZ79_10040 [acrA]/NBZ79_17195 [acrA] + NBZ79_12020 [tolC]/NBZ79_17090 [tolC]
  beta-Lactam antibiotics -> NBZ79_18665 [ampG] (indirect effect)
  NBZ79_18665 [ampG] -> nagZ (indirect effect)

[Genes]
  NBZ79_00385: porin [K08720]
  NBZ79_18665: AmpG family muropeptide MFS transporter [K08218]
  nagZ (NBZ79_11945): beta-N-acetylhexosaminidase [K01207; EC 3.2.1.52]
  NBZ79_05635: BlaI/MecI/CopY family transcriptional regulator [K02171]
  NBZ79_07060: efflux RND transporter periplasmic adaptor subunit [K03585]
  NBZ79_10040: efflux RND transporter periplasmic adaptor subunit [K03585]
  NBZ79_17195: efflux RND transporter periplasmic adaptor subunit [K03585]
  NBZ79_07065: efflux RND transporter permease subunit [K18138]
  NBZ79_10045: multidrug efflux RND transporter permease subunit [K18138]
  NBZ79_12020: TolC family outer membrane protein [K12340]
  NBZ79_17090: TolC family protein [K12340]
  NBZ79_00035: PBP1A family penicillin-binding protein [K05366; EC 2.4.99.28, 3.4.16.4]
  NBZ79_09865: penicillin-binding protein 1A [K05366; EC 2.4.99.28, 3.4.16.4]
  mrdA (NBZ79_07370): penicillin-binding protein 2 [K05515; EC 3.4.16.4]
  NBZ79_14645: penicillin-binding protein 2 [K03587; EC 3.4.16.4]
